# Nicotinate and nicotinamide metabolism - Tsukamurella tyrosinosolvens
KEGG pathway tsm00760
Organism: Tsukamurella tyrosinosolvens (Prokaryotes > Bacteria > Actinomycetota > Tsukamurella)
Genes are placed on KEGG's reference pathway by orthology. The organism may not use every step.
Class: Metabolism > Metabolism of cofactors and vitamins

NAD biosynthesis, aspartate => quinolinate => NAD (module M00115, complete in this genome)
1) L-Aspartate => Iminoaspartate. L-Aspartate + Oxygen <=> Iminoaspartate + Hydrogen peroxide (R00481, EC 1.4.3.16). Catalysed by L-aspartate oxidase: ASU32_10905.
2) Iminoaspartate => Quinolinate. Quinolinate + 2 H2O + Orthophosphate <=> Iminoaspartate + Glycerone phosphate (R04292, EC 2.5.1.72). Catalysed by quinolinate synthase: ASU32_10900.
3) Quinolinate => Nicotinate D-ribonucleotide. Nicotinate D-ribonucleotide + Diphosphate + CO2 <=> Quinolinate + 5-Phospho-alpha-D-ribose 1-diphosphate (R03348, EC 2.4.2.19). Catalysed by nicotinate-nucleotide pyrophosphorylase (carboxylating): ASU32_10910.
4) Nicotinate D-ribonucleotide <=> Deamino-NAD+. ATP + Nicotinate D-ribonucleotide <=> Diphosphate + Deamino-NAD+ (R03005, EC 2.7.7.18). Catalysed by nicotinate-nucleotide adenylyltransferase: ASU32_15725.
5) Deamino-NAD+ => NAD+. ATP + Deamino-NAD+ + L-Glutamine + H2O <=> AMP + Diphosphate + NAD+ + L-Glutamate (R00257, EC 6.3.5.1). Catalysed by NAD+ synthase (glutamine-hydrolysing): ASU32_15040.

Further reactions
  Maleic acid <=> Fumarate (R01087, EC 5.2.1.1). Catalysed by maleate isomerase: ASU32_08750.
  Succinate semialdehyde => Succinate. Succinate semialdehyde + NAD+ + H2O <=> Succinate + NADH + H+ (R00713, EC 1.2.1.16). Catalysed by succinate-semialdehyde dehydrogenase / glutarate-semialdehyde dehydrogenase: ASU32_00805, ASU32_01130, ASU32_04745, ASU32_17550, ASU32_19100, gabD2 (ASU32_21705), ASU32_23345.
  Succinate semialdehyde => Succinate. Succinate semialdehyde + NADP+ + H2O <=> Succinate + NADPH + H+ (R00714, EC 1.2.1.16, 1.2.1.79). Catalysed by succinate-semialdehyde dehydrogenase / glutarate-semialdehyde dehydrogenase: ASU32_00805, ASU32_01130, ASU32_04745, ASU32_17550, ASU32_19100, gabD2, ASU32_23345.
  Nicotinate D-ribonucleotide <=> Nicotinate. Nicotinate D-ribonucleotide + Diphosphate + ADP + Orthophosphate <=> Nicotinate + 5-Phospho-alpha-D-ribose 1-diphosphate + ATP + H2O + H+ (R01724, EC 6.3.4.21). Catalysed by nicotinate phosphoribosyltransferase: ASU32_07320.
  Nicotinate D-ribonucleotide => Nicotinate D-ribonucleoside. Nicotinate D-ribonucleotide + H2O <=> Nicotinate D-ribonucleoside + Orthophosphate (R03346, EC 3.1.3.5). Catalysed by 5'-nucleotidase: ASU32_11715; 5'-nucleotidase: ASU32_02860.
  Nicotinate D-ribonucleoside <=> Nicotinate. Nicotinate D-ribonucleoside + Orthophosphate <=> Nicotinate + alpha-D-Ribose 1-phosphate + H+ (R02295, EC 2.4.2.1). Catalysed by purine-nucleoside phosphorylase: ASU32_18155; purine-nucleoside phosphorylase: ASU32_01410.
  Deamino-NAD+ => Nicotinate D-ribonucleotide. Deamino-NAD+ + H2O <=> AMP + Nicotinate D-ribonucleotide (R03004, EC 3.6.1.22, 3.6.1.9). Catalysed by NAD+ diphosphatase: ASU32_17365; nucleoside triphosphate diphosphatase: ASU32_05550.
  Nicotinamide => Nicotinate. Nicotinamide + H2O <=> Nicotinate + Ammonia (R01268, EC 3.5.1.19). Catalysed by nicotinamidase/pyrazinamidase: ASU32_07315.
  NAD+ => Nicotinamide D-ribonucleotide. NAD+ + H2O <=> AMP + Nicotinamide D-ribonucleotide (R00103, EC 3.6.1.22, 3.6.1.9). Catalysed by NAD+ diphosphatase: ASU32_17365; nucleoside triphosphate diphosphatase: ASU32_05550.
  Nicotinamide D-ribonucleotide <=> NAD+. ATP + Nicotinamide D-ribonucleotide <=> Diphosphate + NAD+ (R00137, EC 2.7.7.18). Catalysed by nicotinate-nucleotide adenylyltransferase: ASU32_15725.
  NAD+ => NADP+. ATP + NAD+ <=> ADP + NADP+ (R00104, EC 2.7.1.23). Catalysed by NAD+ kinase: ASU32_12865.
  NAD+ => Nicotinamide. NAD+ + Histone N6-acetyl-L-lysine + H2O <=> Nicotinamide + Histone-L-lysine + O-Acetyl-ADP-ribose + H+ (R10633, EC 2.3.1.286). Catalysed by NAD-dependent protein deacetylase/lipoamidase: ASU32_07430.
  NAD+ => Nicotinamide. NAD+ + Protein N6-acetyl-L-lysine + H2O <=> Nicotinamide + Protein lysine + O-Acetyl-ADP-ribose + H+ (R10634, EC 2.3.1.286). Catalysed by NAD-dependent protein deacetylase/lipoamidase: ASU32_07430.
  NAD+ <=> NADP+. NADPH + NAD+ + H+ <=> NADP+ + NADH + H+ (R13176, EC 7.1.1.1). Catalysed by proton-translocating NAD(P)+ transhydrogenase subunit alpha: ASU32_01650; proton-translocating NAD(P)+ transhydrogenase subunit beta: ASU32_01655.
  Nicotinamide D-ribonucleotide => Nicotinate D-ribonucleotide. Nicotinamide D-ribonucleotide + H2O <=> Nicotinate D-ribonucleotide + Ammonia (R02322, EC 3.5.1.42). Catalysed by nicotinamide-nucleotide amidase: ASU32_09615.
  Nicotinamide D-ribonucleotide => Nicotinamide-beta-riboside. Nicotinamide D-ribonucleotide + H2O <=> Nicotinamide-beta-riboside + Orthophosphate (R02323, EC 3.1.3.5). Catalysed by 5'-nucleotidase: ASU32_11715; 5'-nucleotidase: ASU32_02860.
  Nicotinamide-beta-riboside <=> Nicotinamide. Nicotinamide-beta-riboside + Orthophosphate <=> Nicotinamide + alpha-D-Ribose 1-phosphate (R02294, EC 2.4.2.1). Catalysed by purine-nucleoside phosphorylase: ASU32_18155; purine-nucleoside phosphorylase: ASU32_01410.

Compounds on the reference map, across all species
NAD+; NADP+; Pyruvate; Succinate; L-Aspartate; Glycerone phosphate; Fumarate; Nicotinamide; Propanoate; Succinate semialdehyde; Nicotinate; 4-Aminobutanoate; Nicotinamide D-ribonucleotide; Nicotine; Deamino-NAD+; 2,3-Dimethylmaleate; 6-Hydroxynicotinate; (S)-6-Hydroxynicotine; 2,5-Dihydroxypyridine; Nicotinate D-ribonucleotide; 6-Hydroxypseudooxynicotine; Maleic acid; Maleamate; Methylitaconate; 1-Methylnicotinamide; 2-Methyleneglutarate; (R)-6-Hydroxynicotine; 2,6-Dihydroxypyridine; Nicotinamide-beta-riboside; 2,3,6-Trihydroxypyridine; (2R,3S)-2,3-Dimethylmalate; Quinolinate; 6-Oxo-1,4,5,6-tetrahydronicotinate; Nicotinurate; Iminoaspartate; Nicotinate D-ribonucleoside; N1-Methyl-2-pyridone-5-carboxamide; N1-Methyl-4-pyridone-5-carboxamide; 1-Methylpyrrolinium; 2,6-Dihydroxynicotinate; 2,6-Dihydroxypseudooxynicotine; 4-Methylaminobutyrate; 2,6-Dihydroxy-N-methylmyosmine; Blue pigment; 2-Formylglutarate; (R)-Nicotine; (S)-2-(Hydroxymethyl)glutarate; N-Formylmaleamic acid; 4-Oxo-1-(3-pyridyl)-1-butanone; 3-Succinoylpyridine; 6-Hydroxy-3-succinoylpyridine; Pseudooxynicotine; 3,3'-Bipyridine-2,2',5,5',6,6'-hexol; 5-(N-Methyl-4,5-dihydro-1H-pyrrol-2-yl)pyridin-2-ol; N-Methylmyosmine

Modules complete in this genome
  NAD biosynthesis, aspartate => quinolinate => NAD (M00115)

Related pathways
  Citrate cycle (TCA cycle); Alanine, aspartate and glutamate metabolism; Tryptophan metabolism; Pyruvate metabolism; C5-Branched dibasic acid metabolism
